A KEGG organism pathway
Organism: Sphingobacteriaceae bacterium GW460-11-11-14-LB5 (Prokaryotes > Bacteria > Bacteroidota > unclassified Sphingobacteriaceae)
Derived from the reference map by orthology, which does not show that the pathway is active here.

## Reaction sequence 1 (genes listed for only part of it)
Step 1: Hydroxyproline <=> cis-4-Hydroxy-D-proline (R03296, EC 5.1.1.8). Catalysed by 4-hydroxyproline epimerase: CA265_05710.
Step 2: cis-4-Hydroxy-D-proline => 1-Pyrroline-4-hydroxy-2-carboxylate. Reaction R11428. No gene is listed for this step.
Step 3: 1-Pyrroline-4-hydroxy-2-carboxylate => 2,5-Dioxopentanoate. 1-Pyrroline-4-hydroxy-2-carboxylate + H2O <=> 2,5-Dioxopentanoate + Ammonia (R02280, EC 3.5.4.22). Catalysed by 1-pyrroline-4-hydroxy-2-carboxylate deaminase: CA265_05700.
Step 4: 2,5-Dioxopentanoate => 2-Oxoglutarate. 2,5-Dioxopentanoate + NADP+ + H2O <=> 2-Oxoglutarate + NADPH + H+ (R00264, EC 1.2.1.26). Catalysed by 2,5-dioxopentanoate dehydrogenase: CA265_05705.

## Further reactions
  L-Alanine <=> D-Alanine (R00401, EC 5.1.1.1). Catalysed by Alr-MurF fusion protein: CA265_04945.
  D-Alanine => D-Alanyl-D-alanine. ATP + 2 D-Alanine <=> ADP + Orthophosphate + D-Alanyl-D-alanine (R01150, EC 6.3.2.4). Catalysed by D-alanine-D-alanine ligase: CA265_08095.
  D-Glutamate => UDP-N-acetylmuramoyl-L-alanyl-D-glutamate. ATP + UDP-N-acetylmuramoyl-L-alanine + D-Glutamate <=> ADP + Orthophosphate + UDP-N-acetylmuramoyl-L-alanyl-D-glutamate (R02783, EC 6.3.2.9). Catalysed by UDP-N-acetylmuramoylalanine--D-glutamate ligase: CA265_01990.
  N-Acetyl-D-glutamate <=> N-Acetyl-L-glutamate (R13097, EC 5.1.1.25). Catalysed by L-Ala-D/L-Glu epimerase / N-acetyl-D-glutamate racemase: CA265_20105, CA265_12925.
  L-Glutamate <=> D-Glutamate (R00260, EC 5.1.1.3). Catalysed by glutamate racemase: CA265_15060.
  D-Phenylalanine => Phenylpyruvate. D-Phenylalanine + H2O + Quinone <=> Phenylpyruvate + Ammonia + Hydroquinone (R01374, EC 1.4.5.1). Catalysed by D-amino-acid dehydrogenase: CA265_05715.
  LL-2,6-Diaminoheptanedioate <=> meso-2,6-Diaminoheptanedioate (R02735, EC 5.1.1.7). Catalysed by diaminopimelate epimerase: CA265_23025.
  meso-2,6-Diaminoheptanedioate => L-Lysine. meso-2,6-Diaminoheptanedioate <=> L-Lysine + CO2 (R00451, EC 4.1.1.20). Catalysed by diaminopimelate decarboxylase: CA265_09655.

The pathway described above: D-Amino acid metabolism - Sphingobacteriaceae bacterium GW460-11-11-14-LB5
KEGG pathway sbx00470
Class: Metabolism > Metabolism of other amino acids
